One subsystem of Gemmobacter-aquarius (paromita98/RECONSTRUCTION-OF-GENOME-SCALE-METABOLIC-MODEL), a genome-scale metabolic model of Paragemmobacter aquarius: 59 reactions and 3 genes.

1. Succinyl-CoA:acetyl-CoA C-acyltransferase, EC 2.3.1.9, 2.3.1.16
   CoA + 3-Oxoadipyl-CoA => Acetyl-CoA + Succinyl-CoA  (cytosol)

2. acetyl-CoA:propanoyl-CoA 2-C-acetyltransferase, EC 2.3.1.9, 2.3.1.16
   Acetyl-CoA + Propionyl-CoA <=> CoA + 2-Methylacetoacetyl-CoA  (cytosol)

3. butanoyl-CoA:acetyl-CoA C-butanoyltransferase, EC 2.3.1.9, 2.3.1.16
   Acetyl-CoA + Butyryl-CoA <=> CoA + 3-Oxohexanoyl-CoA  (cytosol)

4. (S)-Hydroxyhexanoyl-CoA:NAD+ oxidoreductase, EC 1.1.1.35
   NAD + (S)-Hydroxyhexanoyl-CoA <=> H+ + NADH + 3-Oxohexanoyl-CoA  (cytosol)
   Genes: NZ_CP028918_1_3273665_3275830

5. Octanoyl-CoA:acetyl-CoA C-acyltransferase, EC 2.3.1.9, 2.3.1.16
   Acetyl-CoA + Octanoyl-CoA <=> CoA + 3-Oxodecanoyl-CoA  (cytosol)

6. (S)-Hydroxydecanoyl-CoA:NAD+ oxidoreductase, EC 1.1.1.35
   NAD + (S)-Hydroxydecanoyl-CoA <=> H+ + NADH + 3-Oxodecanoyl-CoA  (cytosol)
   Genes: NZ_CP028918_1_3273665_3275830

7. myristoyl-CoA:acetylCoA C-myristoyltransferase, EC 2.3.1.9, 2.3.1.16
   Acetyl-CoA + Myristoyl-CoA <=> CoA + 3-Oxopalmitoyl-CoA  (cytosol)

8. (S)-3-Hydroxyhexadecanoyl-CoA:NAD+ oxidoreductase, EC 1.1.1.35
   NAD + (S)-3-Hydroxyhexadecanoyl-CoA <=> H+ + NADH + 3-Oxopalmitoyl-CoA  (cytosol)
   Genes: NZ_CP028918_1_3273665_3275830

9. Decanoyl-CoA:acetyl-CoA C-acyltransferase, EC 2.3.1.9, 2.3.1.16
   Acetyl-CoA + Decanoyl-CoA <=> CoA + 3-Oxododecanoyl-CoA  (cytosol)

10. (S)-3-Hydroxydodecanoyl-CoA:NAD+ oxidoreductase, EC 1.1.1.35
   NAD + (S)-3-Hydroxydodecanoyl-CoA <=> H+ + NADH + 3-Oxododecanoyl-CoA  (cytosol)
   Genes: NZ_CP028918_1_3273665_3275830

11. Hexanoyl-CoA:acetyl-CoA C-acyltransferase, EC 2.3.1.9, 2.3.1.16
   Acetyl-CoA + Hexanoyl-CoA <=> CoA + 3-Oxooctanoyl-CoA  (cytosol)

12. (S)-Hydroxyoctanoyl-CoA:NAD+ oxidoreductase, EC 1.1.1.35
   NAD + (S)-Hydroxyoctanoyl-CoA <=> H+ + NADH + 3-Oxooctanoyl-CoA  (cytosol)
   Genes: NZ_CP028918_1_3273665_3275830

13. rxn03796, EC 2.3.1.9, 2.3.1.16
   CoA + Benzoyl acetyl-CoA <=> H+ + Acetyl-CoA + Benzoyl-CoA  (cytosol)

14. Acyl-CoA:acetyl-CoA C-acyltransferase, EC 2.3.1.9, 2.3.1.16
   Acetyl-CoA + Acyl-CoA <=> CoA + 3-Oxoacyl-CoA  (cytosol)

15. (3S)-3-Hydroxyacyl-CoA:NAD+ oxidoreductase, EC 1.1.1.35
   NAD + (S)-3-Hydroxyacyl-CoA <=> H+ + NADH + 3-Oxoacyl-CoA  (cytosol)
   Genes: NZ_CP028918_1_3273665_3275830

16. Lauroyl-CoA:acetyl-CoA C-acyltransferase, EC 2.3.1.9, 2.3.1.16
   Acetyl-CoA + Lauroyl-CoA <=> CoA + 3-Oxotetradecanoyl-CoA  (cytosol)

17. (S)-3-Hydroxytetradecanoyl-CoA:NAD+ oxidoreductase, EC 1.1.1.35
   H+ + NADH + 3-Oxotetradecanoyl-CoA => NAD + (S)-3-Hydroxytetradecanoyl-CoA  (cytosol)
   Genes: NZ_CP028918_1_3273665_3275830

18. (S)-3-Hydroxytetradecanoyl-CoA hydro-lyase, EC 4.2.1.17
   (S)-3-Hydroxytetradecanoyl-CoA <=> H2O + (2E)-Tetradecenoyl-CoA  (cytosol)
   Genes: NZ_CP028918_1_3273665_3275830

19. Tetradecanoyl-CoA:(acceptor) 2,3-oxidoreductase, EC 1.3.8.8
   H+ + FAD + Myristoyl-CoA <=> FADH2 + (2E)-Tetradecenoyl-CoA  (cytosol)
   Genes: NZ_CP028918_1_3268499_3270271

20. rxn07681, EC 2.3.1.9, 2.3.1.16
   Acetyl-CoA + OPC6-CoA <=> CoA + 3-Oxo-OPC8-CoA  (cytosol)

21. rxn07680, EC 1.1.1.35
   NAD + 3-Hydroxy-OPC8-CoA <=> H+ + NADH + 3-Oxo-OPC8-CoA  (cytosol)
   Genes: NZ_CP028918_1_3273665_3275830

22. rxn07685, EC 2.3.1.9, 2.3.1.16
   Acetyl-CoA + OPC4-CoA <=> CoA + 3-Oxo-OPC6-CoA  (cytosol)

23. rxn07684, EC 1.1.1.35
   NAD + 3-Hydroxy-OPC6-CoA <=> H+ + NADH + 3-Oxo-OPC6-CoA  (cytosol)
   Genes: NZ_CP028918_1_3273665_3275830

24. rxn07689, EC 2.3.1.9, 2.3.1.16
   Acetyl-CoA + (+)-7-Isojasmonic acid CoA <=> CoA + 3-Oxo-OPC4-CoA  (cytosol)

25. rxn07688, EC 1.1.1.35
   NAD + 3-Hydroxy-OPC4-CoA <=> H+ + NADH + 3-Oxo-OPC4-CoA  (cytosol)
   Genes: NZ_CP028918_1_3273665_3275830

26. rxn07727, EC 2.3.1.9, 2.3.1.16
   Acetyl-CoA + (4Z,7Z,10Z,13Z,16Z,19Z)-Docosahexaenoyl-CoA <=> CoA + (6Z,9Z,12Z,15Z,18Z,21Z)-3-Oxotetracosahexa-6,9,12,15,18,21-enoyl-CoA  (cytosol)

27. rxn07726, EC 1.1.1.35, 1.1.1.211
   NAD + (6Z,9Z,12Z,15Z,18Z,21Z)-3-Hydroxytetracosahexa-6,9,12,15,18,21- enoyl-CoA <=> H+ + NADH + (6Z,9Z,12Z,15Z,18Z,21Z)-3-Oxotetracosahexa-6,9,12,15,18,21-enoyl-CoA  (cytosol)
   Genes: NZ_CP028918_1_3273671_3275827

28. rxn07743, EC 2.3.1.9, 2.3.1.16
   Acetyl-CoA + (4Z,7Z,10Z,13Z,16Z)-Docosapentaenoyl-CoA <=> CoA + (6Z,9Z,12Z,15Z,18Z)-3-Oxotetracosapenta-6,9,12,15,18-enoyl-CoA  (cytosol)

29. rxn07742, EC 1.1.1.35, 1.1.1.211
   NAD + (6Z,9Z,12Z,15Z,18Z)-3-Hydroxytetracosapenta-6,9,12,15,18-enoyl-CoA <=> H+ + NADH + (6Z,9Z,12Z,15Z,18Z)-3-Oxotetracosapenta-6,9,12,15,18-enoyl-CoA  (cytosol)
   Genes: NZ_CP028918_1_3273671_3275827

30. 7-methyl-3-oxo-6-octenoyl-CoA:acetyl-CoA C-acyltransferase, EC 2.3.1.9, 2.3.1.16
   CoA + 7-Methyl-3-oxo-6-octenoyl-CoA <=> Acetyl-CoA + 5-Methylhex-4-enoyl-CoA  (cytosol)

31. 3-methylcrotonyl-CoA:acetyl-CoA C-acyltransferase, EC 2.3.1.9, 2.3.1.16
   CoA + 5-Methyl-3-oxo-4-hexenoyl-CoA <=> H+ + Acetyl-CoA + Dimethylacryloyl-CoA  (cytosol)

32. 3-Hydroxyisopentyl-CoA hydro-lyase, EC 4.2.1.17
   3-Hydroxyisovaleryl-CoA <=> H2O + H+ + Dimethylacryloyl-CoA  (cytosol)
   Genes: NZ_CP028918_1_3273665_3275830

33. 3-Hydroxypropionyl-CoA hydro-lyase, EC 4.2.1.17
   3-Hydroxypropanoyl-CoA <=> H2O + Acrylyl-CoA  (cytosol)
   Genes: NZ_CP028918_1_3273665_3275830

34. Octanoyl-CoA:oxygen 2-oxidoreductase, EC 1.3.8.8
   H+ + FAD + Octanoyl-CoA <=> FADH2 + (2E)-Octenoyl-CoA  (cytosol)
   Genes: NZ_CP028918_1_3268499_3270271

35. (S)-Hydroxyoctanoyl-CoA hydro-lyase, EC 4.2.1.17
   (S)-Hydroxyoctanoyl-CoA <=> H2O + (2E)-Octenoyl-CoA  (cytosol)
   Genes: NZ_CP028918_1_3273665_3275830

36. Lauroyl-CoA:(acceptor) 2,3-oxidoreductase, EC 1.3.8.8
   H+ + FAD + Lauroyl-CoA <=> FADH2 + (2E)-Dodecenoyl-CoA  (cytosol)
   Genes: NZ_CP028918_1_3268499_3270271

37. (S)-3-Hydroxydodecanoyl-CoA hydro-lyase, EC 4.2.1.17
   (S)-3-Hydroxydodecanoyl-CoA <=> H2O + (2E)-Dodecenoyl-CoA  (cytosol)
   Genes: NZ_CP028918_1_3273665_3275830

38. (2S,3S)-3-Hydroxy-2-methylbutanoyl-CoA hydro-liase, EC 4.2.1.17
   2-methyl-3-hydroxy-butyryl-CoA <=> H2O + Tiglyl-CoA  (cytosol)
   Genes: NZ_CP028918_1_3273665_3275830

39. Enoyl-CoA-hydratase-1, EC 4.2.1.17
   H2O + H+ + Tiglyl-CoA <=> 3-Hydroxy-2-methyl-butyryl-CoA  (cytosol)
   Genes: NZ_CP028918_1_3273665_3275830

40. (S)-3-Hydroxyisobutyryl-CoA hydro-lyase, EC 4.2.1.17
   H2O + Methacrylyl-CoA <=> (S)-3-Hydroxyisobutyryl-CoA  (cytosol)
   Genes: NZ_CP028918_1_3273665_3275830

41. (S)-3-Hydroxyhexadecanoyl-CoA hydro-lyase, EC 4.2.1.17
   (S)-3-Hydroxyhexadecanoyl-CoA <=> H2O + (2E)-Hexadecenoyl-CoA  (cytosol)
   Genes: NZ_CP028918_1_3273665_3275830

42. (S)-Hydroxydecanoyl-CoA hydro-lyase, EC 4.2.1.17
   (S)-Hydroxydecanoyl-CoA <=> H2O + (2E)-Decenoyl-CoA  (cytosol)
   Genes: NZ_CP028918_1_3273665_3275830

43. Decanoyl-CoA:(acceptor) 2,3-oxidoreductase, EC 1.3.8.8
   H+ + FAD + Decanoyl-CoA <=> FADH2 + (2E)-Decenoyl-CoA  (cytosol)
   Genes: NZ_CP028918_1_3268499_3270271

44. (S)-Hydroxyhexanoyl-CoA hydro-lyase, EC 4.2.1.17
   (S)-Hydroxyhexanoyl-CoA <=> H2O + (2E)-Hexenoyl-CoA  (cytosol)
   Genes: NZ_CP028918_1_3273665_3275830

45. Hexanoyl-CoA:(acceptor) 2,3-oxidoreductase, EC 1.3.8.8
   H+ + FAD + Hexanoyl-CoA <=> FADH2 + (2E)-Hexenoyl-CoA  (cytosol)
   Genes: NZ_CP028918_1_3268499_3270271

46. acetyl-CoA C-acyltransferase, putative / 3-ketoacyl-CoA thiolase, putative, EC 2.3.1.9, 2.3.1.16
   CoA + 3alpha,7alpha-Dihydroxy-5beta-24-oxocholestanoyl-CoA => Propionyl-CoA + Chenodeoxyglycocholoyl-CoA  (cytosol)

47. cis-2-Methyl-5-isopropylhexa-2,5-dienoyl-CoA hydro-lyase, EC 4.2.1.17
   H2O + cis-2-Methyl-5-isopropylhexa-2,5-dienoyl-CoA <=> 3-Hydroxy-2,6-dimethyl-5-methylene-heptanoyl-CoA  (cytosol)
   Genes: NZ_CP028918_1_3273665_3275830

48. trans-2-Methyl-5-isopropylhexa-2,5-dienoyl-CoA hydro-lyase, EC 4.2.1.17
   H2O + trans-2-Methyl-5-isopropylhexa-2,5-dienoyl-CoA <=> 3-Hydroxy-2,6-dimethyl-5-methylene-heptanoyl-CoA  (cytosol)
   Genes: NZ_CP028918_1_3273665_3275830

49. (3S)-3-hydroxyacyl-CoA hydro-lyase, EC 4.2.1.17
   H2O + 5-Carboxy-2-pentenoyl-CoA <=> H+ + (3S)-3-Hydroxyadipyl-CoA  (cytosol)
   Genes: NZ_CP028918_1_3273665_3275830

50. (3S)-3-Hydroxyacyl-CoA hydro-lyase, EC 4.2.1.17
   (S)-3-Hydroxyacyl-CoA <=> H2O + trans-2-Enoyl-CoA  (cytosol)
   Genes: NZ_CP028918_1_3273665_3275830

51. (3R)-3-Hydroxyacyl-CoA hydro-lyase, EC 4.2.1.17
   (R)-3-Hydroxyacyl-CoA <=> H2O + cis-2,3-Dehydroacyl-CoA  (cytosol)
   Genes: NZ_CP028918_1_3273665_3275830

52. rxn07679, EC 4.2.1.17
   3-Hydroxy-OPC8-CoA <=> H2O + trans-2-Enoyl-OPC8-CoA  (cytosol)
   Genes: NZ_CP028918_1_3273665_3275830

53. rxn07683, EC 4.2.1.17
   3-Hydroxy-OPC6-CoA <=> H2O + trans-2-Enoyl-OPC6-CoA  (cytosol)
   Genes: NZ_CP028918_1_3273665_3275830

54. rxn07687, EC 4.2.1.17
   3-Hydroxy-OPC4-CoA <=> H2O + trans-2-Enoyl-OPC4-CoA  (cytosol)
   Genes: NZ_CP028918_1_3273665_3275830

55. 3-hydroxy-5-methylhex-4-enoyl-CoA hydro-lyase, EC 4.2.1.17
   H2O + (2E)-5-Methylhexa-2,4-dienoyl-CoA <=> 3-Hydroxy-5-methylhex-4-enoyl-CoA  (cytosol)
   Genes: NZ_CP028918_1_3273665_3275830

56. 3-hydroxyacyl-CoA dehydratase (3-hydroxyoctadecanoyl-CoA), EC 4.2.1.17
   (S)-3-Hydroxyoctadecanoyl-CoA <=> H2O + (2E)-Octadecenoyl-CoA  (cytosol)
   Genes: NZ_CP028918_1_3273665_3275830

57. 3-ketoacyl-CoA thiolase, EC 2.3.1.9, 2.3.1.16
   CoA + 3-Oxostearoyl-CoA => H+ + Acetyl-CoA + Palmitoyl-CoA  (cytosol)

58. Palmitoyl-CoA:oxygen 2-oxidoreductase, EC 1.3.8.8
   H+ + FAD + Palmitoyl-CoA => FADH2 + (2E)-Hexadecenoyl-CoA  (cytosol)
   Genes: NZ_CP028918_1_3268499_3270271

59. Enoyl-CoA hydratase, EC 4.2.1.17
   H2O + H+ + Methacrylyl-CoA <=> 3-Hydroxyisobutyryl-CoA  (cytosol)
   Genes: NZ_CP028918_1_3273665_3275830

Genes: NZ_CP028918_1_3268499_3270271, NZ_CP028918_1_3273665_3275830, NZ_CP028918_1_3273671_3275827

Subsystem: (8E,10E)-dodeca-8,10-dienol biosynthesis